Cofactor and Prosthetic Group Biosynthesis in Methyloferula stellata AR4 AR4T
Subsystem of EMBL GEMs Methyloferula stellata AR4 AR4T, a genome-scale metabolic model of Methyloferula stellata AR4 AR4T. It holds 137 reactions and 109 genes.
The model file names no subsystems; reactions are grouped by the subsystem or pathway that their identifiers have in BiGG, VMH, KEGG or MetaCyc, so a group may be only a fragment of its pathway.

- 4-amino-4-deoxychorismate → 4-Aminobenzoate + H+ + Pyruvate in the cytosol. 4-aminobenzoate synthase (EC 4.1.3.38), encoded by WP_020173368.1 or WP_020176320.1.
- 4-Aminobenzoate + 6-hydroxymethyl-dihydropterin pyrophosphate → Dihydropteroate + Diphosphate in the cytosol. Dihydropteroate synthase (EC 2.5.1.15), encoded by WP_083931660.1.
- ATP + Dihydropteroate + L-Glutamate → ADP + 7,8-Dihydrofolate + H+ + Phosphate in the cytosol. Dihydrofolate synthase (EC 6.3.2.17), encoded by WP_020175121.1 or WP_083931660.1.
- 7,8-Dihydrofolate + H+ + NADPH ⇌ NADP+ + 5,6,7,8-Tetrahydrofolate in the cytosol. Dihydrofolate reductase (EC 1.5.1.3), encoded by WP_020176938.1.
- Glyceraldehyde 3-phosphate + H+ + Pyruvate → CO2 + 1-deoxy-D-xylulose 5-phosphate in the cytosol. 1-deoxy-D-xylulose 5-phosphate synthase (EC 2.2.1.7), no gene assigned.
- 1-deoxy-D-xylulose 5-phosphate + H+ + NADPH → 2-C-methyl-D-erythritol 4-phosphate + NADP+ in the cytosol. 1-deoxy-D-xylulose reductoisomerase (EC 1.1.1.267), encoded by WP_020176463.1.
- 2-C-methyl-D-erythritol 4-phosphate + CTP + H+ → 4-(cytidine 5'-diphospho)-2-C-methyl-D-erythritol + Diphosphate in the cytosol. 2-C-methyl-D-erythritol 4-phosphate cytidylyltransferase (EC 2.7.7.60), encoded by WP_020176098.1.
- 4-(cytidine 5'-diphospho)-2-C-methyl-D-erythritol + ATP → 2-phospho-4-(cytidine 5'-diphospho)-2-C-methyl-D-erythritol + ADP + H+ in the cytosol. 4-(cytidine 5'-diphospho)-2-C-methyl-D-erythritol kinase (EC 2.7.1.148), encoded by WP_020176617.1.
- 2-phospho-4-(cytidine 5'-diphospho)-2-C-methyl-D-erythritol → 2-C-methyl-D-erythritol 2,4-cyclodiphosphate + CMP in the cytosol. 2-C-methyl-D-erythritol 2,4-cyclodiphosphate synthase (EC 4.6.1.12), encoded by WP_020176098.1.
- 2-C-methyl-D-erythritol 2,4-cyclodiphosphate + NADH → 1-hydroxy-2-methyl-2-(E)-butenyl 4-diphosphate + H2O + NAD+ in the cytosol. 2C-methyl-D-erythritol 2,4 cyclodiphosphate dehydratase, encoded by WP_020174102.1 or WP_020175106.1.
- H+ + 1-hydroxy-2-methyl-2-(E)-butenyl 4-diphosphate + NADH → Dimethylallyl diphosphate + H2O + NAD+ in the cytosol. 1-hydroxy-2-methyl-2-(E)-butenyl 4-diphosphate reductase (dmpp) (EC 1.17.1.2), encoded by WP_020175103.1 or WP_026596035.1.
- Dimethylallyl diphosphate + Isopentenyl diphosphate → Geranyl diphosphate + Diphosphate in the cytosol. Dimethylallyltranstransferase (EC 2.5.1.1), encoded by WP_020175064.1 or WP_020176615.1.
- Geranyl diphosphate + Isopentenyl diphosphate → Farnesyl diphosphate + Diphosphate in the cytosol. Geranyltranstransferase (EC 2.5.1.10), encoded by WP_020175064.1 or WP_020176615.1 or WP_020177155.1.
- Farnesyl diphosphate + H2O + Protoheme → Heme O + Diphosphate in the cytosol. Heme O synthase (EC 2.5.1.-), encoded by WP_020176678.1.
- Farnesyl diphosphate + 5 Isopentenyl diphosphate → All-trans-Octaprenyl diphosphate + 5 Diphosphate in the cytosol. Octaprenyl pyrophosphate synthase (EC 2.5.1.90), encoded by WP_020176615.1.
- 1,4-Dihydroxy-2-naphthoate + All-trans-Octaprenyl diphosphate → 2-Demethylmenaquinone 8 + CO2 + H+ + Diphosphate in the cytosol. 1,4-dihydroxy-2-naphthoate octaprenyltransferase, no gene assigned.
- 2-Demethylmenaquinone 8 + S-Adenosyl-L-methionine → S-Adenosyl-L-homocysteine + H+ + Menaquinone 8 in the cytosol. S-adenosylmethione:2-demethylmenaquinone methyltransferase, encoded by WP_020174440.1.
- L-Aspartate + Menaquinone 8 → H+ + Iminoaspartate + Menaquinol 8 in the cytosol. L-aspartate oxidase, encoded by WP_020174201.1.
- Dihydroxyacetone phosphate + Iminoaspartate → 2 H2O + Phosphate + Quinolinate in the cytosol. Quinolinate synthase (EC 2.5.1.72), encoded by WP_020174202.1.
- 2 H+ + 5-Phospho-alpha-D-ribose 1-diphosphate + Quinolinate → CO2 + Nicotinate D-ribonucleotide + Diphosphate in the cytosol. Nicotinate-nucleotide diphosphorylase (carboxylating) (EC 2.4.2.19), encoded by WP_020174783.1 or WP_026595496.1.
- Farnesyl diphosphate + 8 Isopentenyl diphosphate → 8 Diphosphate + Undecaprenyl diphosphate in the cytosol. Undecaprenyl diphosphate synthase (EC 2.5.1, 2.5.1.31, 2.5.1.), encoded by WP_020176465.1.
- H+ + 1-hydroxy-2-methyl-2-(E)-butenyl 4-diphosphate + NADH → H2O + Isopentenyl diphosphate + NAD+ in the cytosol. 1-hydroxy-2-methyl-2-(E)-butenyl 4-diphosphate reductase (ipdp) (EC 1.17.1.2), encoded by WP_020175103.1 or WP_026596035.1.
- 2-C-methyl-D-erythritol 2,4-cyclodiphosphate + 2 Flavodoxin reduced + H+ → 2 Flavodoxin semi oxidized + 1-hydroxy-2-methyl-2-(E)-butenyl 4-diphosphate + H2O in the cytosol. 2C-methyl-D-erythritol 2,4 cyclodiphosphate dehydratase, no gene assigned.
- 1-deoxy-D-xylulose 5-phosphate + NAD+ + O-Phospho-4-hydroxy-L-threonine → CO2 + H+ + 2 H2O + NADH + Pyridoxine 5'-phosphate + Phosphate in the cytosol. Pyridoxine 5'-phosphate synthase, encoded by WP_020176129.1 and WP_020176756.1.
- O2 + Pyridoxine 5'-phosphate → Hydrogen peroxide + Pyridoxal 5'-phosphate in the cytosol. Pyridoxine 5'-phosphate oxidase (EC 1.4.3.5), encoded by WP_020176566.1.
- D-Alanine + Pyridoxal 5'-phosphate → Pyridoxamine 5'-phosphate + Pyruvate in the cytosol. D-alanine transaminase, encoded by WP_020176284.1.
- H2O + Pyridoxamine 5'-phosphate → Phosphate + Pyridoxamine in the cytosol. Hypothetical enyme (EC 3.1.3.74), no gene assigned.
- H2O + O2 + Pyridoxamine 5'-phosphate → Hydrogen peroxide + Ammonium + Pyridoxal 5'-phosphate in the cytosol. Pyridoxamine 5'-phosphate oxidase (EC 1.4.3.5), encoded by WP_020176566.1.
- L-Alanine + Pyridoxal 5'-phosphate → Pyridoxamine 5'-phosphate + Pyruvate in the cytosol. Alanine transaminase, encoded by WP_020176284.1.
- H2O + Pyridoxal 5'-phosphate → Phosphate + Pyridoxal in the cytosol. Pyridoxal 5-phosphate phosphatase (EC 3.1.3.74), encoded by WP_020177315.1.
- ATP + Pyridoxal → ADP + H+ + Pyridoxal 5'-phosphate in the cytosol. Pyridoxal kinase (EC 2.7.1.35), no gene assigned.
- H2O + Pyridoxine 5'-phosphate → Phosphate + Pyridoxine in the cytosol. Pyridoxine 5-phosphate phosphatase (EC 3.1.3.74), encoded by WP_020177315.1.
- ATP + L-Cysteine + 1-deoxy-D-xylulose 5-phosphate + L-Tyrosine → 4-Methyl-5-(2-phosphoethyl)-thiazole + L-Alanine + AMP + CO2 + H+ + H2O + Diphosphate + 4-Hydroxy-benzyl alcohol in the cytosol. Thiazole phosphate synthesis, encoded by WP_020175663.1 or WP_051116027.1.
- 2-Methyl-4-amino-5-hydroxymethylpyrimidine diphosphate + 4-Methyl-5-(2-phosphoethyl)-thiazole + H+ → Diphosphate + Thiamin monophosphate in the cytosol. Thiamine-phosphate diphosphorylase (EC 2.5.1.3), encoded by WP_020173793.1 or WP_020175056.1.
- ATP + Thiamin monophosphate → ADP + Thiamine diphosphate in the cytosol. Thiamine-phosphate kinase (EC 2.7.4.16), encoded by WP_020175663.1.
- H2O + Thiamine diphosphate → H+ + Phosphate + Thiamin monophosphate in the cytosol. Thiamin pyrophosphatase (EC 3.6.1.15), encoded by WP_020176567.1.
- 2-Demethylmenaquinol 8 + S-Adenosyl-L-methionine → S-Adenosyl-L-homocysteine + H+ + Menaquinol 8 in the cytosol. S-adenosylmethione:2-demthylmenaquinole methyltransferase (menaquinone 8) (EC 2.1.1.163), encoded by WP_020174440.1 or WP_020177188.1.
- 5-amino-1-(5-phospho-D-ribosyl)imidazole + H2O → 4-Amino-2-methyl-5-phosphomethylpyrimidine + 2 Formate + 4 H+ in the cytosol. 4-amino-2-methyl-5-phosphomethylpyrimidine synthetase, encoded by WP_020174115.1.
- 4-Amino-2-methyl-5-phosphomethylpyrimidine + ATP → 2-Methyl-4-amino-5-hydroxymethylpyrimidine diphosphate + ADP in the cytosol. Phosphomethylpyrimidine kinase (EC 2.7.4.7), encoded by WP_020173793.1.
- 2-Methyl-4-amino-5-hydroxymethylpyrimidine diphosphate + H2O → 4-Amino-2-methyl-5-phosphomethylpyrimidine + H+ + Phosphate in the cytosol. 2-Methyl-4-amino-5-hydroxymethylpyrimidine diphosphatase, encoded by WP_020176567.1.
- 5-amino-1-(5-phospho-D-ribosyl)imidazole + H2O + NAD+ → 4-Amino-2-methyl-5-phosphomethylpyrimidine + 2 Formate + 3 H+ + NADH in the cytosol. 4-amino-2-methyl-5-phosphomethylpyrimidine synthetase, encoded by WP_020174115.1.
- L-Aspartate + H+ → Beta-Alanine + CO2 in the cytosol. Aspartate 1-decarboxylase (EC 4.1.1.15), encoded by WP_020174287.1 or WP_026595614.1.
- Beta-Alanine + ATP + (R)-Pantoate → AMP + H+ + (R)-Pantothenate + Diphosphate in the cytosol. Pantothenate synthase (EC 6.3.2.1), encoded by WP_020175803.1.
- ATP + (R)-Pantothenate → D-4'-Phosphopantothenate + ADP + H+ in the cytosol. Pantothenate kinase (EC 2.7.1.33), encoded by WP_020174278.1.
- L-Aspartate + Ubiquinone-8 → H+ + Iminoaspartate + Ubiquinol-8 in the cytosol. L-aspartate oxidase, encoded by WP_020174201.1.
- L-Aspartate + Fumarate → H+ + Iminoaspartate + Succinate in the cytosol. L-aspartate oxidase (EC 1.5.99), encoded by WP_020174201.1.
- L-Aspartate + O2 → H+ + Hydrogen peroxide + Iminoaspartate in the cytosol. L-aspartate oxidase (EC 1.4.3.16), encoded by WP_020174201.1.
- L-Cysteine + Dethiobiotin → L-Alanine + Biotin + 2 H+ in the cytosol. Biotin synthase (ala-L producing), encoded by WP_020177305.1.
- Dethiobiotin + 2 Sulfur ⇌ Biotin + Hydrogen sulfide in the cytosol. Biotin synthase (EC 2.8.1.6), no gene assigned.
- S-Adenosyl-L-methionine + Dethiobiotin + Sulfur → Biotin + 5'-Deoxyadenosine + H+ + L-Methionine in the cytosol. Biotin synthase (EC 2.8.1.6), encoded by WP_020177305.1.
- 5'-Deoxyadenosine + H2O → 5'-deoxyribose + Adenine in the cytosol. 5'-deoxyadenosine nuclosidase, no gene assigned.
- GTP + H2O → Cyclic pyranopterin monophosphate + Diphosphate in the cytosol. Cyclic pyranopterin monophosphate synthase (EC 4.1.99.18), no gene assigned.
- Cyclic pyranopterin monophosphate + Cu2+ + 2 MoaD Protein with thiocarboxylate → 5 H+ + 2 MoaD Protein with carboxylate + Molybdopterin in the cytosol. Molybdopterin synthase, encoded by WP_020174319.1 and WP_026595519.1.
- ATP + H+ + MoaD Protein with carboxylate → MoaD Protein with bound AMP + Diphosphate in the cytosol. Molybdopterin synthase sulfurylase, no gene assigned.
- IscS with bound sulfur + MoaD Protein with bound AMP + NADH → AMP + IscS sulfur acceptor protein + MoaD Protein with thiocarboxylate + NAD+ in the cytosol. MoaD sulfuration (nadh, assumed), no gene assigned.
- L-Cysteine + IscS sulfur acceptor protein → L-Alanine + IscS with bound sulfur in the cytosol. ISC Cysteine desulfuration, encoded by WP_020177095.1.
- [2Fe-1S] desulfurated iron-sulfur cluster + IscS with bound sulfur + IscU scaffold protein → 4 H+ + IscS sulfur acceptor protein + IscU with bound [2Fe-2S] cluster in the cytosol. ISC [2Fe-2S] regeneration, encoded by WP_020177084.1 and WP_020177095.1.
- FADH2 + 2 Fe2+ + 2 IscS with bound sulfur + IscU with bound [2Fe-2S] cluster → FAD + 6 H+ + 2 IscS sulfur acceptor protein + IscU with two bound [2Fe-2S] clusters in the cytosol. ISC [2Fe-2S] Synthesis II, encoded by WP_020177084.1 and WP_020177095.1.
- FADH2 + 2 H+ + IscU with two bound [2Fe-2S] clusters → FAD + IscU with bound [4Fe-4S] cluster in the cytosol. ISC [4Fe-4S] Reduction, encoded by WP_020177084.1 and WP_020177095.1.
- 4 H+ + IscU with bound [4Fe-4S] cluster → [4Fe-4S] iron-sulfur cluster + IscU scaffold protein in the cytosol. ISC [4Fe-4S] Transfer, encoded by WP_020177084.1 and WP_020177095.1.
- [4Fe-4S] iron-sulfur cluster + 2 S-Adenosyl-L-methionine + H+ + NAD+ + Octanoate (protein bound) → [2Fe-2S] iron-sulfur cluster + 2 5'-Deoxyadenosine + 2 Fe2+ + Lipoate (protein bound) + 2 L-Methionine + NADH in the cytosol. Lipoate synthase, encoded by WP_020176105.1.
- [2Fe-2S] iron-sulfur cluster + S-Adenosyl-L-methionine + Dethiobiotin → [2Fe-1S] desulfurated iron-sulfur cluster + Biotin + 5'-Deoxyadenosine + H+ + L-Methionine in the cytosol. Biotin synthase, encoded by WP_020177305.1.
- [2Fe-1S] desulfurated iron-sulfur cluster + ATP + H2O + SufBCD scaffold complex + SufSE with bound sulfur → ADP + 5 H+ + Phosphate + SufBCD with bound [2Fe-2S] cluster + SufSE sulfur acceptor complex in the cytosol. SUF [2Fe-2S] regeneration, encoded by WP_020175455.1 and WP_020175629.1 and WP_020175630.1 and WP_020175631.1 and WP_020175632.1.
- ATP + FADH2 + 2 Fe2+ + H2O + SufBCD with bound [2Fe-2S] cluster + 2 SufSE with bound sulfur → ADP + FAD + 7 H+ + Phosphate + SufBCD with two bound [2Fe-2S] clusters + 2 SufSE sulfur acceptor complex in the cytosol. SUF [2Fe-2S] Synthesis II, no gene assigned.
- FADH2 + 2 H+ + SufBCD with two bound [2Fe-2S] clusters → FAD + SufBCD with bound [4Fe-4S] cluster in the cytosol. SUF [4Fe-4S] Reduction, encoded by WP_020175629.1 and WP_020175630.1 and WP_020175631.1.
- 4 H+ + SufBCD with bound [4Fe-4S] cluster → [4Fe-4S] iron-sulfur cluster + SufBCD scaffold complex in the cytosol. SUF [4Fe-4S] Transfer, encoded by WP_020175629.1 and WP_020175630.1 and WP_020175631.1 and WP_020175638.1.
- L-Cysteine + SufSE sulfur acceptor complex → L-Alanine + SufSE with bound sulfur in the cytosol. SUF Cysteine desulfuration, encoded by WP_020175455.1 and WP_020175632.1.
- 4 H+ + SufBCD with bound [2Fe-2S] cluster → [2Fe-2S] iron-sulfur cluster + SufBCD scaffold complex in the cytosol. SUF [2Fe-2S] Transfer, encoded by WP_020175629.1 and WP_020175630.1 and WP_020175631.1 and WP_020175638.1.
- Fe2+ + Protoporphyrin → 2 H+ + Protoheme in the cytosol. Ferrochelatase (EC 4.99.1.1), encoded by WP_083931451.1.
- Fe2+ + Sirohydrochlorin → 3 H+ + Siroheme in the cytosol. Sirohydrochlorin ferrochelatase (EC 4.99.1.4), encoded by WP_020174454.1.
- 4 H+ + IscU with bound [2Fe-2S] cluster → [2Fe-2S] iron-sulfur cluster + IscU scaffold protein in the cytosol. ISC [2Fe-2S] Transfer, encoded by WP_020177084.1 and WP_020177095.1.
- ATP + H+ + Molybdopterin → Adenylated molybdopterin + Diphosphate in the cytosol. Molybdopterin adenylyltransferase (EC 2.7.7.75), encoded by WP_020173526.1.
- Molybdenum cofactor + Adenylated molybdopterin → AMP + Bis-molybdenum cofactor + Cu2+ in the cytosol. Bis-molybdenum cofactor synthase, encoded by WP_020175702.1 or WP_020177175.1 or WP_020177177.1.
- Bis-molybdenum cofactor + GTP + H+ → Bis-molybdopterin mono-guanine dinucleotide + Diphosphate in the cytosol. Bis-molybdopterin guanine dinucleotide synthase (single GDP), encoded by WP_020177171.1 or WP_020177176.1 or (WP_020177171.1 and WP_020177176.1).
- Bis-molybdopterin mono-guanine dinucleotide + GTP + H+ → Bis-molybdopterin guanine dinucleotide + Diphosphate in the cytosol. Bis-molybdopterin guanine dinucleotide synthase, encoded by WP_020177171.1 or WP_020177176.1 or (WP_020177171.1 and WP_020177176.1).
- 2 H+ + Molybdate + Adenylated molybdopterin → AMP + Cu2+ + H2O + Molybdenum cofactor in the cytosol. Molybdenum cofactor synthase, encoded by WP_020175702.1 or WP_020177175.1 or WP_020177177.1.
- D-Ribulose 5-phosphate → 3,4-dihydroxy-2-butanone 4-phosphate + Formate + H+ in the cytosol. 3,4-Dihydroxy-2-butanone-4-phosphate synthase (EC 4.1.99.12), encoded by WP_020176544.1.
- 4-(1-D-Ribitylamino)-5-aminouracil + 3,4-dihydroxy-2-butanone 4-phosphate → 6,7-Dimethyl-8-(1-D-ribityl)lumazine + 2 H2O + Phosphate in the cytosol. Riboflavin synthase (EC 2.5.1.78), encoded by WP_026595865.1 or (WP_020176281.1 and WP_026595865.1).
- 2 6,7-Dimethyl-8-(1-D-ribityl)lumazine → 4-(1-D-Ribitylamino)-5-aminouracil + Riboflavin in the cytosol. Riboflavin synthase (EC 2.5.1.9), encoded by WP_020176281.1 or WP_026595865.1 or (WP_020176281.1 and WP_026595865.1).
- ATP + Riboflavin → ADP + FMN + H+ in the cytosol. Riboflavin kinase (EC 2.7.1.26), encoded by WP_020174694.1 or WP_020177328.1.
- ATP + FMN + H+ → FAD + Diphosphate in the cytosol. FMN adenylyltransferase (EC 2.7.7.2), encoded by WP_020174694.1.
- FMN + H+ + NADH → Reduced FMN + NAD+ in the cytosol. FMN reductase (EC 1.5.1.42), encoded by WP_020174207.1.
- H+ + O-Succinylbenzoyl-CoA → 1,4-dihydroxy-2-napthoyl-CoA + H2O in the cytosol. 1,4-dihydroxy-2-napthoyl-CoA synthase, no gene assigned.
- 1,4-dihydroxy-2-napthoyl-CoA + H2O → CoA + 1,4-Dihydroxy-2-naphthoate + H+ in the cytosol. 1,4-dihydroxy-2-napthoyl-CoA thioesterase, encoded by WP_020173905.1.
- D-Erythrose 4-phosphate + H2O + NAD+ ⇌ 4-Phospho-D-erythronate + 2 H+ + NADH in the cytosol. Erythrose 4-phosphate dehydrogenase (EC 1.2.1.72), encoded by WP_020173454.1.
- 4-Phospho-D-erythronate + NAD+ ⇌ H+ + NADH + 2-Oxo-3-hydroxy-4-phosphobutanoate in the cytosol. Erythronate 4-phosphate (4per) dehydrogenase (EC 1.1.1.290), no gene assigned.
- L-Glutamate + 2-Oxo-3-hydroxy-4-phosphobutanoate ⇌ 2-Oxoglutarate + O-Phospho-4-hydroxy-L-threonine in the cytosol. O-Phospho-4-hydroxy-L-threonine:2-oxoglutarate aminotransferase (EC 2.6.1.52), no gene assigned.
- H2O + O-Phospho-4-hydroxy-L-threonine → 4-Hydroxy-L-threonine + Phosphate in the cytosol. 4-Hydroxy-L-threonine synthase (EC 4.2.3.1), encoded by WP_020176684.1.
- 4-Hydroxy-L-threonine + ATP → ADP + H+ + O-Phospho-4-hydroxy-L-threonine in the cytosol. 4-Hydroxy-L-threonine kinase (EC 2.7.1), no gene assigned.
- ATP + GDP → AMP + H+ + Guanosine 3',5'-bis(diphosphate) in the cytosol. GDP diphosphokinase (EC 2.7.6.5), encoded by WP_020176757.1.
- H2O + Guanosine 3',5'-bis(diphosphate) → GDP + Diphosphate in the cytosol. Guanosine-3',5'-bis(diphosphate) 3'-diphosphatase (EC 3.1.7.2), encoded by WP_020176085.1 or WP_020176757.1.
- ATP + L-Cysteine + L-Glutamate → ADP + Gamma-L-Glutamyl-L-cysteine + H+ + Phosphate in the cytosol. Gamma-glutamylcysteine synthetase (EC 6.3.2.2), no gene assigned.
- ATP + Gamma-L-Glutamyl-L-cysteine + Glycine → ADP + Reduced glutathione + H+ + Phosphate in the cytosol. Glutathione synthetase (EC 6.3.2.3), encoded by WP_020174335.1.
- Oxidized glutathione + H+ + NADPH ⇌ 2 Reduced glutathione + NADP+ in the cytosol. Glutathione oxidoreductase (EC 1.8.1.7), encoded by WP_020175236.1.
- Reduced glutathione + H2O → Cys-Gly + L-Glutamate in the periplasm. Glutathione hydralase (periplasmic) (EC 3.4.19, 3.4.19.13), encoded by WP_020174161.1.
- GTP + H2O → 2-Amino-4-hydroxy-6-(erythro-1,2,3-trihydroxypropyl)dihydropteridine triphosphate + Formate + H+ in the cytosol. GTP cyclohydrolase I (EC 3.5.4.16), encoded by WP_020175720.1 or WP_020175840.1.
- 2-Amino-4-hydroxy-6-(erythro-1,2,3-trihydroxypropyl)dihydropteridine triphosphate + H2O → Dihydroneopterin monophosphate + H+ + Diphosphate in the cytosol. Dihydroneopterin triphosphate pyrophosphatase (EC 3.6.1.67), encoded by WP_020173542.1 or WP_020173630.1 or WP_020173918.1 or WP_020175637.1 or WP_026595626.1.
- Dihydroneopterin monophosphate + H2O → Dihydroneopterin + Phosphate in the cytosol. Dihydroneopterin monophosphate dephosphorylase (EC 3.6.1.-), encoded by WP_020173542.1 or WP_020175637.1 or WP_020176567.1 or WP_026595626.1.
- Dihydroneopterin ⇌ 6-hydroxymethyl dihydropterin + Glycolaldehyde in the cytosol. Dihydroneopterin aldolase reversible (EC 4.1.2.25), encoded by WP_020173851.1.
- 6-hydroxymethyl dihydropterin + ATP → 6-hydroxymethyl-dihydropterin pyrophosphate + AMP + H+ in the cytosol. 6-hydroxymethyl-dihydropterin pyrophosphokinase (EC 2.7.6.3), encoded by WP_020174548.1.
- GTP + 3 H2O → 2,5-Diamino-6-(ribosylamino)-4-(3H)-pyrimidinone 5'-phosphate + Formate + 2 H+ + Diphosphate in the cytosol. GTP cyclohydrolase II (25drapp) (EC 3.5.4.25), encoded by WP_020176544.1.
- 2,5-Diamino-6-(ribosylamino)-4-(3H)-pyrimidinone 5'-phosphate + H+ + H2O → 5-Amino-6-(5'-phosphoribosylamino)uracil + Ammonium in the cytosol. Diaminohydroxyphosphoribosylaminopryrimidine deaminase (25drapp) (EC 3.5.4.26), encoded by WP_020176282.1.
- 5-Amino-6-(5'-phosphoribosylamino)uracil + H+ + NADPH → 5-Amino-6-(5'-phosphoribitylamino)uracil + NADP+ in the cytosol. 5-amino-6-(5-phosphoribosylamino)uracil reductase (EC 1.1.1.193), encoded by WP_020176282.1.
- 5-Amino-6-(5'-phosphoribitylamino)uracil + H2O → 4-(1-D-Ribitylamino)-5-aminouracil + Phosphate in the cytosol. Pyrimidine phosphatase (EC 3.1.3.-), no gene assigned.
- ATP + GTP → AMP + Guanosine 3'-diphosphate 5'-triphosphate + H+ in the cytosol. GTP diphosphokinase (EC 2.7.6.5), encoded by WP_020176757.1.
- Guanosine 3'-diphosphate 5'-triphosphate + H2O → GTP + Diphosphate in the cytosol. Guanosine 3'-diphosphate 5'-triphosphate 3'-diphosphatase (EC 3.1.7.2), encoded by WP_020176085.1.
- 4-Amino-5-hydroxymethyl-2-methylpyrimidine + ATP → 4-Amino-2-methyl-5-phosphomethylpyrimidine + ADP + H+ in the cytosol. Hydroxymethylpyrimidine kinase (ATP) (EC 2.7.1.49), encoded by WP_020173793.1.
- Chorismate ⇌ Isochorismate in the cytosol. Isochorismate synthase (EC 5.4.4.2), no gene assigned.
- H2O + Isochorismate → 2,3-Dihydro-2,3-dihydroxybenzoate + Pyruvate in the cytosol. Isochorismatase (EC 3.3.2.1), encoded by WP_020175734.1.
- 2,3-Dihydro-2,3-dihydroxybenzoate + NAD+ ⇌ 2,3-Dihydroxybenzoate + H+ + NADH in the cytosol. 2,3-dihydro-2,3-dihydroxybenzoate dehydrogenase (EC 1.3.1.28), encoded by WP_020175478.1.
- 2,3-Dihydroxybenzoate + ATP + H+ → (2,3-Dihydroxybenzoyl)adenylate + Diphosphate in the cytosol. 2,3-dihydroxybenzoate adenylate synthase (EC 2.7.7.58), no gene assigned.
- 3 (2,3-Dihydroxybenzoyl)adenylate + 3 L-seryl-AMP → 6 AMP + Enterochelin + 9 H+ in the cytosol. Enterochelin synthase, encoded by WP_051116135.1.
- H+ + Octanoyl-ACP (n-C8:0ACP) → Acyl carrier protein + Octanoate (protein bound) in the cytosol. Lipoyl(octanoyl) transferase, encoded by WP_020175221.1.
- 3-Methyl-2-oxobutanoate + H2O + 5,10-Methylenetetrahydrofolate → 2-Dehydropantoate + 5,6,7,8-Tetrahydrofolate in the cytosol. 3-methyl-2-oxobutanoate hydroxymethyltransferase (EC 2.1.2.11), encoded by WP_020173435.1 or WP_020176533.1.
- 2-Dehydropantoate + H+ + NADPH → NADP+ + (R)-Pantoate in the cytosol. 2-dehydropantoate 2-reductase (EC 1.1.1.169), encoded by WP_020175320.1 or WP_020176341.1.
- H2O + NAD+ → AMP + 2 H+ + NMN in the cytosol. NAD diphosphatase (EC 3.6.1.9), encoded by WP_083931532.1.
- ATP + H+ + NMN → NAD+ + Diphosphate in the cytosol. Nicotinamide-nucleotide adenylyltransferase (EC 2.7.7.18), encoded by WP_020177390.1.
- ATP + NAD+ → ADP + H+ + NADP+ in the cytosol. NAD kinase (EC 2.7.1.23), encoded by WP_020175675.1.
- ATP + Deamino-NAD+ + Ammonium → AMP + H+ + NAD+ + Diphosphate in the cytosol. NAD synthase (nh3) (EC 6.3.1.5), encoded by WP_020175243.1.
- H2O + NMN → Phosphate + N Ribosylnicotinamide C11H15N2O5 in the extracellular space. Nmn hydrolysis (EC 3.1.3.5), encoded by WP_020175124.1.
- H2O + Nicotinamide → Nicotinate + Ammonium in the cytosol. Nicotinamidase (EC 3.5.1.19), encoded by WP_020175734.1.
- N-((R)-4-Phosphopantothenoyl)-L-cysteine + H+ → CO2 + Pantetheine 4'-phosphate in the cytosol. Phosphopantothenoylcysteine decarboxylase (EC 4.1.1.36), encoded by WP_020174437.1.
- ATP + H+ + Pantetheine 4'-phosphate → Dephospho-CoA + Diphosphate in the cytosol. Pantetheine-phosphate adenylyltransferase (EC 2.7.7.3), encoded by WP_020175290.1.
- ATP + Dephospho-CoA → ADP + CoA + H+ in the cytosol. Dephospho-CoA kinase (EC 2.7.1.24), encoded by WP_020173973.1.
- ATP + H+ + L-Serine ⇌ Diphosphate + L-seryl-AMP in the cytosol. (L-seryl)adenylate synthase, encoded by WP_040581310.1.
- Coproporphyrinogen III + 2 H+ + O2 → 2 CO2 + 2 H2O + Protoporphyrinogen IX in the cytosol. Coproporphyrinogen oxidase (O2 required) (EC 1.3.3.3), encoded by WP_020174023.1.
- 1.5 O2 + Protoporphyrinogen IX → 3 H2O + Protoporphyrin in the cytosol. Protoporphyrinogen oxidase (aerobic) (EC 1.3.3.4), encoded by WP_020173978.1 or WP_020174117.1.
- 2 S-Adenosyl-L-methionine + Coproporphyrinogen III → 2 CO2 + 2 5'-Deoxyadenosine + 2 L-Methionine + Protoporphyrinogen IX in the cytosol. Oxygen Independent coproporphyrinogen-III oxidase (EC 1.3.99.22), encoded by WP_020173424.1 or WP_020175404.1.
- L-Glutamate 1-semialdehyde ⇌ 5-Amino-4-oxopentanoate in the cytosol. Glutamate-1-semialdehyde aminotransferase (EC 5.4.3.8), no gene assigned.
- 2 5-Amino-4-oxopentanoate → H+ + 2 H2O + Porphobilinogen in the cytosol. Porphobilinogen synthase (EC 4.2.1.24), encoded by WP_020176290.1.
- H2O + 4 Porphobilinogen → Hydroxymethylbilane + 4 Ammonium in the cytosol. Hydroxymethylbilane synthase (EC 4.3.1.8), no gene assigned.
- Hydroxymethylbilane → H2O + Uroporphyrinogen III in the cytosol. Uroporphyrinogen-III synthase (EC 4.2.1.75), no gene assigned.
- 2 S-Adenosyl-L-methionine + Uroporphyrinogen III → 2 S-Adenosyl-L-homocysteine + Dihydrosirohydrochlorin + H+ in the cytosol. Uroporphyrinogen methyltransferase (EC 2.1.1.107), encoded by WP_020174454.1.
- Dihydrosirohydrochlorin + NAD+ → H+ + NADH + Sirohydrochlorin in the cytosol. Sirohydrochlorin dehydrogenase (NAD) (EC 1.3.1.76), encoded by WP_020174454.1.
- 4 H+ + Uroporphyrinogen III → 4 CO2 + Coproporphyrinogen III in the cytosol. Uroporphyrinogen decarboxylase (uroporphyrinogen III) (EC 4.1.1.37), encoded by WP_020173977.1.
- L-Glutamyl-tRNA(Glu) + H+ + NADPH → L-Glutamate 1-semialdehyde + NADP+ + TRNA (Glu) in the cytosol. Glutamyl-tRNA reductase (EC 1.2.1.70), no gene assigned.
- ATP + L-Glutamate + TRNA (Glu) → AMP + L-Glutamyl-tRNA(Glu) + Diphosphate in the cytosol. Glutamyl-tRNA synthetase (EC 6.1.1.24), encoded by WP_020175249.1 or WP_020175690.1 or WP_020177309.1.